Organism: Mus musculus (translated from human by orthology)
Evidence: text mining, prediction, high-throughput screens or automatic expansion of pathway diagrams; not curated as such by hand

Text-mined or predicted regulation:
- Gli2 (Transcription activator GLI2) induces transcription of [this gene product] [TFactS, DoRothEA confidence D; PMID 14691458]
- Transcription factors without a cited paper, each regulates transcription of [this gene product]: Cebpz, Sp2, Srebf1 [ReMap, DoRothEA confidence D]; E2f4 [ENCODE-proximal, RegNetwork, TRED, DoRothEA confidence D]; Egr1, Tfap2c [PAZAR, DoRothEA confidence D]; Elk4, Fos, Max, Mxi1, Nfya, Nfyb, Sp1, Tcf4 [ENCODE-proximal]; Irf3 [ENCODE-proximal, ReMap, DoRothEA confidence D]

Target: Cks1b
Identifier: P61025
Protein name: Cyclin-dependent kinases regulatory subunit 1